Protein biosynthesis > ribosome biogenesis > small ribosomal subunit (SSU) > SSU proteome > component RPS2
Eucalyptus grandis, MapMan bin assignment (PLAZA 5.0)

Identifier: 17.1.3.1.2
Parent bin: Protein biosynthesis > ribosome biogenesis > small ribosomal subunit (SSU) > SSU proteome

Genes assigned to this bin (2):
- LOC104445114 (40S ribosomal protein S2-4)
- LOC104445119 (40S ribosomal protein S2-4)
